Organism: Spiribacter salilacus. Proteins placed by automatic annotation (unreviewed entries).

Sub-pathway: 3-deoxy-D-manno-octulosonate from D-ribulose 5-phosphate
Step 2 of 3: 3-deoxy-8-phosphooctulonate synthase (EC 2.5.1.55). Genes: kdsA (GH984_00665, A0A6N7QL64)
  D-arabinose 5-phosphate + phosphoenolpyruvate + H2O = 3-deoxy-alpha-D-manno-2-octulosonate-8-phosphate + phosphate [RHEA:14053]

Pathway: 3-deoxy-D-manno-octulosonate biosynthesis (carbohydrate biosynthesis) in Spiribacter salilacus.
